Vesicle trafficking > post-Golgi trafficking > clathrin coated vesicle (CCV) machinery > AP-5 cargo adaptor complex
Spirodela polyrhiza, MapMan bin assignment (PLAZA 5.0)

Identifier: 22.3.1.6
Parent bin: Vesicle trafficking > post-Golgi trafficking > clathrin coated vesicle (CCV) machinery
Child terms with annotated genes: Vesicle trafficking > post-Golgi trafficking > clathrin coated vesicle (CCV) machinery > AP-5 cargo adaptor complex > large subunit zeta (AP5Z) (1); Vesicle trafficking > post-Golgi trafficking > clathrin coated vesicle (CCV) machinery > AP-5 cargo adaptor complex > large subunit beta (AP5B) (1); Vesicle trafficking > post-Golgi trafficking > clathrin coated vesicle (CCV) machinery > AP-5 cargo adaptor complex > medium subunit mu (AP5M) (1)

Vesicle trafficking > post-Golgi trafficking > clathrin coated vesicle (CCV) machinery > AP-5 cargo adaptor complex > large subunit zeta (AP5Z) (1):
- Spipo7G0015500

Vesicle trafficking > post-Golgi trafficking > clathrin coated vesicle (CCV) machinery > AP-5 cargo adaptor complex > large subunit beta (AP5B) (1):
Spipo16G0030300

Vesicle trafficking > post-Golgi trafficking > clathrin coated vesicle (CCV) machinery > AP-5 cargo adaptor complex > medium subunit mu (AP5M) (1):
- Spipo27G0017000
